Organism: Methanobrevibacter thaueri. Proteins placed by automatic annotation (unreviewed entries).

Member: lactaldehyde dehydrogenase (EC 1.2.1.22). Genes: gapN (MBBTH_10140, A0A315XNL1)
  (S)-lactaldehyde + NAD(+) + H2O = (S)-lactate + NADH + 2 H(+) [RHEA:14277]
Member: 2-phospho-L-lactate guanylyltransferase (EC 2.7.7.68). Genes: cofC (MBBTH_08250, A0A315XMF6)
  (2S)-2-phospholactate + GTP + H(+) = (2S)-lactyl-2-diphospho-5'-guanosine + diphosphate [RHEA:63424]
Member: 2-phospho-L-lactate transferase (EC 2.7.8.28). Genes: cofD (MBBTH_14140, A0A315Y7Z6)
  (2S)-lactyl-2-diphospho-5'-guanosine + 7,8-didemethyl-8-hydroxy-5-deazariboflavin = oxidized coenzyme F420-0 + GMP + H(+) [RHEA:63444]
Other members. Genes: fucA (MBBTH_20540, A0A315XK63)

Pathway: coenzyme F420 biosynthesis (cofactor biosynthesis) in Methanobrevibacter thaueri.
